Pentose phosphate pathway in Tessaracoccus flavescens SST 39T
Subsystem of EMBL GEMs Tessaracoccus flavescens SST 39T, a genome-scale metabolic model of Tessaracoccus flavescens SST 39T. It holds 12 reactions and 16 genes.
The model file names no subsystems; reactions are grouped by the subsystem or pathway that their identifiers have in BiGG, VMH, KEGG or MetaCyc, so a group may be only a fragment of its pathway.

1. 2-dehydro-3-deoxy-phosphogluconate aldolase, EC 4.1.2.55
   2-Dehydro-3-deoxy-D-gluconate 6-phosphate → Glyceraldehyde 3-phosphate + Pyruvate  (cytosol)
   Genes: WP_077350165.1

2. Transaldolase, EC 2.2.1.2
   Glyceraldehyde 3-phosphate + Sedoheptulose 7-phosphate ⇌ D-Erythrose 4-phosphate + D-Fructose 6-phosphate  (cytosol)
   Genes: WP_077350617.1 or WP_077352904.1

3. Sedoheptulose 1,7-bisphosphate D-glyceraldehyde-3-phosphate-lyase, EC 4.1.2.13
   Sedoheptulose 1,7-bisphosphate ⇌ Dihydroxyacetone phosphate + D-Erythrose 4-phosphate  (cytosol)

4. Transketolase, EC 2.2.1.1
   D-Erythrose 4-phosphate + D-Xylulose 5-phosphate ⇌ D-Fructose 6-phosphate + Glyceraldehyde 3-phosphate  (cytosol)
   Genes: WP_077350938.1

5. Transketolase, EC 2.2.1.1
   Alpha-D-Ribose 5-phosphate + D-Xylulose 5-phosphate ⇌ Glyceraldehyde 3-phosphate + Sedoheptulose 7-phosphate  (cytosol)
   Genes: WP_077350938.1

6. Phosphofructokinase (s7p), EC 2.7.1.11
   ATP + Sedoheptulose 7-phosphate → ADP + H+ + Sedoheptulose 1,7-bisphosphate  (cytosol)
   Genes: WP_077346838.1 or WP_077350198.1 or WP_077352385.1

7. Glucose 6-phosphate dehydrogenase, EC 1.1.1.49
   D-Glucose 6-phosphate + NADP+ ⇌ 6-phospho-D-glucono-1,5-lactone + H+ + NADPH  (cytosol)
   Genes: WP_077347382.1

8. 6-phosphogluconolactonase, EC 3.1.1.31
   6-phospho-D-glucono-1,5-lactone + H2O → 6-Phospho-D-gluconate + H+  (cytosol)
   Genes: WP_077347386.1 or WP_077349645.1

9. Phosphogluconate dehydrogenase, EC 1.1.1.44
   6-Phospho-D-gluconate + NADP+ → CO2 + NADPH + D-Ribulose 5-phosphate  (cytosol)
   Genes: WP_077349347.1 or WP_077351398.1

10. Ribulose 5-phosphate 3-epimerase, EC 5.1.3.1
   D-Ribulose 5-phosphate ⇌ D-Xylulose 5-phosphate  (cytosol)
   Genes: WP_077352185.1

11. Ribose-5-phosphate isomerase, EC 5.3.1.6
   Alpha-D-Ribose 5-phosphate ⇌ D-Ribulose 5-phosphate  (cytosol)
   Genes: WP_077351413.1 or WP_077352044.1 or WP_077352195.1

12. Glucose 6 phosphate isomerase, EC 5.3.1.9
   D-Glucose 6-phosphate ⇌ Beta D glucose 6 phosphate  (cytosol)